Porphyrin metabolism - Aeromonas rivuli
KEGG pathway ariv00860
Organism: Aeromonas rivuli (Prokaryotes > Bacteria > other Gammaproteobacteria > Aeromonas)
Projected from a reference pathway through KEGG orthologs, so not all of it need apply to this organism.
Class: Metabolism > Metabolism of cofactors and vitamins

Heme biosynthesis, plants and bacteria, glutamate => heme (module M00121, complete in this genome)
1. L-Glutamate => L-Glutamyl-tRNA(Glu). tRNA(Glu) + L-Glutamate + ATP <=> L-Glutamyl-tRNA(Glu) + Diphosphate + AMP (R05578, EC 6.1.1.17). Catalysed by glutamyl-tRNA synthetase: gltX (KYK33_04315).
2. L-Glutamyl-tRNA(Glu) => (S)-4-Amino-5-oxopentanoate. L-Glutamyl-tRNA(Glu) + NADPH + H+ <=> (S)-4-Amino-5-oxopentanoate + tRNA(Glu) + NADP+ (R04109, EC 1.2.1.70). Catalysed by glutamyl-tRNA reductase: hemA (KYK33_15250).
3. (S)-4-Amino-5-oxopentanoate => 5-Aminolevulinate. 5-Aminolevulinate <=> (S)-4-Amino-5-oxopentanoate (R02272, EC 5.4.3.8). Catalysed by glutamate-1-semialdehyde 2,1-aminomutase: hemL (KYK33_04155).
4. 5-Aminolevulinate => Porphobilinogen. 2 5-Aminolevulinate <=> Porphobilinogen + 2 H2O (R00036, EC 4.2.1.24). Catalysed by porphobilinogen synthase: hemB (KYK33_19835).
5. Porphobilinogen => Hydroxymethylbilane. 4 Porphobilinogen + H2O <=> Hydroxymethylbilane + 4 Ammonia (R00084, EC 2.5.1.61). Catalysed by hydroxymethylbilane synthase: hemC (KYK33_01450).
6. Hydroxymethylbilane => Uroporphyrinogen III. Hydroxymethylbilane <=> Uroporphyrinogen III + H2O (R03165, EC 4.2.1.75). Catalysed by uroporphyrinogen-III synthase: KYK33_01445.
7. Uroporphyrinogen III => Coproporphyrinogen III. Uroporphyrinogen III <=> Coproporphyrinogen III + 4 CO2 (R03197, EC 4.1.1.37). Catalysed by uroporphyrinogen decarboxylase: hemE (KYK33_16825).
8. Coproporphyrinogen III => Protoporphyrinogen IX. Coproporphyrinogen III + Oxygen <=> Protoporphyrinogen IX + 2 CO2 + 2 H2O (R03220, EC 1.3.3.3). Catalysed by coproporphyrinogen III oxidase: hemF (KYK33_00845). Alternatively: Coproporphyrinogen III + 2 S-Adenosyl-L-methionine <=> Protoporphyrinogen IX + 2 CO2 + 2 L-Methionine + 2 5'-Deoxyadenosine (R06895, EC 1.3.98.3). Catalysed by oxygen-independent coproporphyrinogen III oxidase: hemN (KYK33_00875).
9. Protoporphyrinogen IX => Protoporphyrin. Protoporphyrinogen IX + 3 Quinone <=> Protoporphyrin + 3 Hydroquinone (R09489, EC 1.3.5.3). Catalysed by menaquinone-dependent protoporphyrinogen oxidase: hemG (KYK33_19700).
10. Protoporphyrin => Heme. Protoporphyrin + Fe2+ <=> Heme + 2 H+ (R00310, EC 4.98.1.1). Catalysed by protoporphyrin/coproporphyrin ferrochelatase: hemH (KYK33_11045).

Siroheme biosynthesis, glutamyl-tRNA => siroheme (module M00846, complete in this genome)
1. L-Glutamyl-tRNA(Glu) => (S)-4-Amino-5-oxopentanoate. Reaction R04109 (hemA), as in step 2 of module M00121.
2. (S)-4-Amino-5-oxopentanoate => 5-Aminolevulinate. Reaction R02272 (hemL), as in step 3 of module M00121.
3. 5-Aminolevulinate => Porphobilinogen. Reaction R00036 (hemB), as in step 4 of module M00121.
4. Porphobilinogen => Hydroxymethylbilane. Reaction R00084 (hemC), as in step 5 of module M00121.
5. Hydroxymethylbilane => Uroporphyrinogen III. Reaction R03165 (KYK33_01445), as in step 6 of module M00121.
6. Uroporphyrinogen III => Precorrin 2. 2 S-Adenosyl-L-methionine + Uroporphyrinogen III <=> 2 S-Adenosyl-L-homocysteine + Precorrin 2 (R03194, EC 2.1.1.107). Catalysed by uroporphyrin-III C-methyltransferase / precorrin-2 dehydrogenase / sirohydrochlorin ferrochelatase: cysG (KYK33_03965), cysG (KYK33_19005); uroporphyrin-III C-methyltransferase: cobA (KYK33_04880); uroporphyrin-III C-methyltransferase: KYK33_01440.
7. Precorrin 2 => Sirohydrochlorin. Precorrin 2 + NAD+ <=> Sirohydrochlorin + NADH + H+ (R03947, EC 1.3.1.76). Catalysed by uroporphyrin-III C-methyltransferase / precorrin-2 dehydrogenase / sirohydrochlorin ferrochelatase: cysG.
8. Sirohydrochlorin => Siroheme. Siroheme + 2 H+ <=> Fe2+ + Sirohydrochlorin (R02864, EC 4.99.1.4). Catalysed by uroporphyrin-III C-methyltransferase / precorrin-2 dehydrogenase / sirohydrochlorin ferrochelatase: cysG.

Further reactions
Cob(II)yrinate a,c diamide => Adenosyl cobyrinate a,c diamide. 2 ATP + 2 Cob(II)yrinate a,c diamide + [Reduced NADPH---hemoprotein reductase] <=> 2 Triphosphate + 2 Adenosyl cobyrinate a,c diamide + [Oxidized NADPH---hemoprotein reductase] (R12184, EC 2.5.1.17). Catalysed by cob(I)alamin adenosyltransferase: KYK33_08770, KYK33_19145.
Adenosyl cobyrinate hexaamide => Adenosyl cobinamide. ATP + Adenosyl cobyrinate hexaamide + (R)-1-Aminopropan-2-ol <=> ADP + Orthophosphate + Adenosyl cobinamide (R07302, EC 6.3.1.10). Catalysed by adenosylcobinamide-phosphate synthase: KYK33_12455.
Adenosyl cobyrinate hexaamide => Adenosyl cobinamide phosphate. Adenosyl cobyrinate hexaamide + D-1-Aminopropan-2-ol O-phosphate + ATP <=> Adenosyl cobinamide phosphate + ADP + Orthophosphate (R06529, EC 6.3.1.10). Catalysed by adenosylcobinamide-phosphate synthase: KYK33_12455.
Coproporphyrin III => Fe-coproporphyrin III. Fe-coproporphyrin III + 2 H+ <=> Coproporphyrin III + Fe2+ (R11329, EC 4.99.1.9). Catalysed by protoporphyrin/coproporphyrin ferrochelatase: hemH.
Cob(I)yrinate a,c diamide => Adenosyl cobyrinate a,c diamide. Cob(I)yrinate a,c diamide + ATP <=> Adenosyl cobyrinate a,c diamide + Triphosphate (R05220, EC 2.5.1.17). Catalysed by cob(I)alamin adenosyltransferase: KYK33_08770, KYK33_19145.
Uroporphyrinogen I => Coproporphyrinogen I. Uroporphyrinogen I <=> Coproporphyrinogen I + 4 CO2 (R04972, EC 4.1.1.37). Catalysed by uroporphyrinogen decarboxylase: hemE.
Fe2+ => Fe3+. Oxygen + 4 Fe2+ + 4 H+ <=> 4 Fe3+ + 2 H2O (R00078, EC 1.16.3.1). Catalysed by bacterioferritin: bfr (KYK33_02800).
Heme => Heme O. Heme + H2O + trans,trans-Farnesyl diphosphate <=> Heme O + Diphosphate (R07411, EC 2.5.1.141). Catalysed by heme o synthase: cyoE (KYK33_07010), cyoE (KYK33_19295).
Heme O => Heme A. Heme O + H2O + 2 Acceptor <=> Heme A + 2 Reduced acceptor (R07412, EC 1.17.99.9). Catalysed by heme a synthase: KYK33_19300.
Heme => Biliverdin-IX-delta + Fe2+. Heme + 3 Reduced acceptor + 3 Oxygen <=> Biliverdin-IX-delta + CO + Fe2+ + 3 Acceptor + 3 H2O (R11816, EC 1.14.99.58). Catalysed by heme oxygenase (biliverdin-IX-beta and delta-forming): hutZ (KYK33_05145).
Heme => Biliverdin-IX-beta + Fe2+. Heme + 3 Reduced acceptor + 3 Oxygen <=> Biliverdin-IX-beta + CO + Fe2+ + 3 Acceptor + 3 H2O (R11817, EC 1.14.99.58). Catalysed by heme oxygenase (biliverdin-IX-beta and delta-forming): hutZ.
Cob(I)alamin => Cobamide coenzyme. ATP + Cob(I)alamin <=> Triphosphate + Cobamide coenzyme (R01492, EC 2.5.1.17). Catalysed by cob(I)alamin adenosyltransferase: KYK33_08770, KYK33_19145.
Cobinamide => Adenosyl cobinamide. ATP + Cobinamide <=> Triphosphate + Adenosyl cobinamide (R07268, EC 2.5.1.17). Catalysed by cob(I)alamin adenosyltransferase: KYK33_08770, KYK33_19145.

Modules complete in this genome
Heme biosynthesis, plants and bacteria, glutamate => heme (M00121)
Siroheme biosynthesis, glutamyl-tRNA => siroheme (M00846)
